# Cell wall organisation > hemicellulose > heteromannan > biosynthesis > mannan biosynthesis accessory protein

Organism: Erigeron canadensis
Source: MapMan bin assignment (PLAZA 5.0)

Genes assigned to this bin (2):
- ECA234G0898
- ECA234G3665

Identifier: 21.2.3.1.2
Parent bin: Cell wall organisation > hemicellulose > heteromannan > biosynthesis
